A KEGG organism pathway
Organism: Corynebacterium ihumii (Prokaryotes > Bacteria > Actinomycetota > Corynebacterium)
The steps and any description are KEGG's general ones. This genome's genes are matched to them by orthology.

Reactions
  L-Glutamate => gamma-L-Glutamyl-L-cysteine. ATP + L-Glutamate + L-Cysteine <=> ADP + Orthophosphate + gamma-L-Glutamyl-L-cysteine (R00894, EC 6.3.2.2). Catalysed by glutamate---cysteine ligase / carboxylate-amine ligase: ybdK (CIHUM_09600).
  5-Oxoproline => L-Glutamate. ATP + 5-Oxoproline + 2 H2O <=> ADP + Orthophosphate + L-Glutamate (R00251, EC 3.5.2.9). Catalysed by 5-oxoprolinase (ATP-hydrolysing) subunit A: CIHUM_03705.
  Cys-Gly => Glycine + L-Cysteine. Cys-Gly + H2O <=> L-Cysteine + Glycine (R00899, EC 3.4.11.1, 3.4.11.2). Catalysed by leucyl aminopeptidase: pepA (CIHUM_07615); aminopeptidase N: pepN2 (CIHUM_08715).
  R-S-Cysteinylglycine => S-Substituted L-cysteine + Glycine. R-S-Cysteinylglycine + H2O <=> S-Substituted L-cysteine + Glycine (R04951, EC 3.4.11.1, 3.4.11.2). Catalysed by leucyl aminopeptidase: pepA; aminopeptidase N: pepN2.
  NADP+ => NADPH. Isocitrate + NADP+ <=> 2-Oxoglutarate + CO2 + NADPH + H+ (R00267, EC 1.1.1.42). Catalysed by isocitrate dehydrogenase: icd (CIHUM_02400).
  NADP+ => NADPH. 6-Phospho-D-gluconate + NADP+ <=> D-Ribulose 5-phosphate + CO2 + NADPH + H+ (R01528, EC 1.1.1.44). Catalysed by 6-phosphogluconate dehydrogenase: gndA (CIHUM_05570).
  NADP+ => NADPH. beta-D-Glucose 6-phosphate + NADP+ <=> D-Glucono-1,5-lactone 6-phosphate + NADPH + H+ (R02736, EC 1.1.1.363, 1.1.1.49). Catalysed by glucose-6-phosphate 1-dehydrogenase: zwf (CIHUM_06000).

Name of this pathway: Glutathione metabolism - Corynebacterium ihumii
KEGG pathway cihu00480
Class: Metabolism > Metabolism of other amino acids
